Pathway: Phagosome - Panicum virgatum (switchgrass)
KEGG pathway pvir04145
Organism: Panicum virgatum (switchgrass) (Eukaryotes > Plants > Monocots > Grass family)
The steps and any description are KEGG's general ones. This genome's genes are matched to them by orthology.
Class: Cellular Processes > Transport and catabolism

[Interactions and regulation (reference wiring, genes placed by orthology)]
120650937 [RAB5A]/120691454 [RAB5A] binds 120678471 [PIK3C3]/120711890 [PIK3C3].
120646834 [TUBA] group (120646834 [TUBA], 120649598 [TUBA], 120649912 [TUBA], 120661763 [TUBA], 120665400 [TUBA], 120689935 [TUBA], 120691443 [TUBA], 120692544 [TUBA], 120698616 [TUBA]) binds 120649564 [TUBB] group (120649564 [TUBB], 120650164 [TUBB], 120654748 [TUBB], 120661909 [TUBB], 120665471 [TUBB], 120671635 [TUBB], 120672615 [TUBB], 120676315 [TUBB], 120688242 [TUBB], 120698685 [TUBB], 120704194 [TUBB], 120706584 [TUBB], 120708398 [TUBB]).

[Genes]
120678471: phosphatidylinositol 3-kinase [K00914; EC 2.7.1.137]
120711890: phosphatidylinositol 3-kinase [K00914; EC 2.7.1.137]
120642218: 1-phosphatidylinositol-3-phosphate 5-kinase FAB1B-like isoform X1 [K00921; EC 2.7.1.150]
120660053: 1-phosphatidylinositol-3-phosphate 5-kinase FAB1A-like [K00921; EC 2.7.1.150]
120660618: putative 1-phosphatidylinositol-3-phosphate 5-kinase FAB1C [K00921; EC 2.7.1.150]
120669995: 1-phosphatidylinositol-3-phosphate 5-kinase FAB1B-like isoform X1 [K00921; EC 2.7.1.150]
120670447: putative 1-phosphatidylinositol-3-phosphate 5-kinase FAB1C [K00921; EC 2.7.1.150]
120671945: 1-phosphatidylinositol-3-phosphate 5-kinase FAB1A-like isoform X1 [K00921; EC 2.7.1.150]
120678886: 1-phosphatidylinositol-3-phosphate 5-kinase FAB1B-like isoform X1 [K00921; EC 2.7.1.150]
120679108: putative 1-phosphatidylinositol-3-phosphate 5-kinase FAB1C [K00921; EC 2.7.1.150]
120679547: putative 1-phosphatidylinositol-3-phosphate 5-kinase FAB1C [K00921; EC 2.7.1.150]
120679838: 1-phosphatidylinositol-3-phosphate 5-kinase FAB1A-like [K00921; EC 2.7.1.150]
120681777: 1-phosphatidylinositol-3-phosphate 5-kinase FAB1B-like isoform X1 [K00921; EC 2.7.1.150]
120703519: 1-phosphatidylinositol-3-phosphate 5-kinase FAB1B-like isoform X1 [K00921; EC 2.7.1.150]
120704670: 1-phosphatidylinositol-3-phosphate 5-kinase FAB1B-like isoform X1 [K00921; EC 2.7.1.150]
120711098: putative 1-phosphatidylinositol-3-phosphate 5-kinase FAB1D isoform X1 [K00921; EC 2.7.1.150]
120712397: putative 1-phosphatidylinositol-3-phosphate 5-kinase FAB1C [K00921; EC 2.7.1.150]
120712519: 1-phosphatidylinositol-3-phosphate 5-kinase FAB1B-like [K00921; EC 2.7.1.150]
120643948: cathepsin B-like protease 3 isoform X1 [K01363; EC 3.4.22.1]
120685411: cathepsin B-like protease 3 isoform X1 [K01363; EC 3.4.22.1]
120702684: cathepsin B-like protease 2 isoform X1 [K01363; EC 3.4.22.1]
120641184: dynamin-2A-like [K01528; EC 3.6.5.5]
120657185: dynamin-2A-like [K01528; EC 3.6.5.5]
120669614: dynamin-2A-like [K01528; EC 3.6.5.5]
120678130: dynamin-2A-like [K01528; EC 3.6.5.5]
120702992: dynamin-2A-like [K01528; EC 3.6.5.5]
120661615: probable V-type proton ATPase subunit H [K02144]
120690747: probable V-type proton ATPase subunit H isoform X1 [K02144]
120654797: V-type proton ATPase catalytic subunit A-like [K02145; EC 7.1.2.2]
120668722: V-type proton ATPase catalytic subunit A [K02145; EC 7.1.2.2]
120673788: probable V-type proton ATPase subunit d [K02146]
120707223: probable V-type proton ATPase subunit d [K02146]
120670608: V-type proton ATPase subunit B 1-like [K02147]
120694061: V-type proton ATPase subunit B 2 [K02147]
120703723: V-type proton ATPase subunit B 1 [K02147]
120663674: V-type proton ATPase subunit C-like [K02148]
120696798: V-type proton ATPase subunit C-like [K02148]
120641945: V-type proton ATPase subunit D-like [K02149]
120680644: V-type proton ATPase subunit D-like [K02149]
120667674: V-type proton ATPase subunit E [K02150]
120673550: V-type proton ATPase subunit E-like [K02150]
120674096: V-type proton ATPase subunit E-like [K02150]
120701320: V-type proton ATPase subunit E-like [K02150]
120705555: V-type proton ATPase subunit E-like [K02150]
120710055: V-type proton ATPase subunit E-like [K02150]
120650533: V-type proton ATPase subunit F-like [K02151]
120657688: V-type proton ATPase subunit F-like [K02151]
120668956: V-type proton ATPase subunit F [K02151]
120704594: V-type proton ATPase subunit F-like [K02151]
120641672: V-type proton ATPase subunit G1-like [K02152]
120659671: V-type proton ATPase subunit G 1-like [K02152]
120665793: V-type proton ATPase subunit G 1-like [K02152]
120683635: V-type proton ATPase subunit G-like [K02152]
120670104: V-type proton ATPase subunit e1-like [K02153]
120702461: V-type proton ATPase subunit e1-like [K02153]
120652999: V-type proton ATPase subunit a3-like [K02154]
120672223: V-type proton ATPase subunit a1-like [K02154]
120687564: V-type proton ATPase subunit a3-like [K02154]
120708562: V-type proton ATPase subunit a1-like [K02154]
120642599: V-type proton ATPase 16 kDa proteolipid subunit-like [K02155]
120643735: V-type proton ATPase 16 kDa proteolipid subunit [K02155]
120663697: V-type proton ATPase 16 kDa proteolipid subunit-like [K02155]
120667130: V-type proton ATPase 16 kDa proteolipid subunit-like [K02155]
120675750: V-type proton ATPase 16 kDa proteolipid subunit-like [K02155]
120685446: V-type proton ATPase 16 kDa proteolipid subunit [K02155]
120696821: V-type proton ATPase 16 kDa proteolipid subunit [K02155]
120697176: V-type proton ATPase 16 kDa proteolipid subunit-like [K02155]
120710845: V-type proton ATPase 16 kDa proteolipid subunit-like [K02155]
120673049: V-type proton ATPase subunit c''2-like [K03661]
120707369: V-type proton ATPase subunit c''2 [K03661]
120697072: rac-like GTP-binding protein 1 [K04392]
120699755: rac-like GTP-binding protein 7 [K04392]
120703044: rac-like GTP-binding protein 4 isoform X1 [K04392]
120654829: protein transport protein Sec61 subunit gamma [K07342]
120671421: protein transport protein Sec61 subunit gamma-like [K07342]
120704910: protein transport protein Sec61 subunit gamma-like [K07342]
120704911: protein transport protein Sec61 subunit gamma-like [K07342]
120704914: protein transport protein Sec61 subunit gamma-like [K07342]
120646834: tubulin alpha-2 chain [K07374]
120649598: tubulin alpha-3 chain-like [K07374]
120649912: tubulin alpha-1 chain [K07374]
120661763: tubulin alpha-3 chain-like [K07374]
120665400: tubulin alpha-3 chain-like [K07374]
120689935: tubulin alpha-3 chain [K07374]
120691443: tubulin alpha-2 chain [K07374]
120692544: tubulin alpha-3 chain [K07374]
120698616: tubulin alpha-3 chain [K07374]
120649564: tubulin beta-7 chain [K07375]
120650164: tubulin beta-3 chain-like [K07375]
120654748: tubulin beta chain [K07375]
120661909: tubulin beta-1 chain-like [K07375]
120665471: tubulin beta-2 chain-like [K07375]
120671635: tubulin beta-1 chain [K07375]
120672615: tubulin beta-4 chain-like [K07375]
120676315: tubulin beta-5 chain [K07375]
120688242: tubulin beta-3 chain [K07375]
120698685: tubulin beta chain-like isoform X1 [K07375]
120704194: tubulin beta-1 chain-like [K07375]
120706584: tubulin beta-4 chain [K07375]
120708398: tubulin beta-4 chain [K07375]
120650937: ras-related protein RABF1-like [K07887]
120691454: ras-related protein RABF1-like [K07887]
120680563: calnexin homolog [K08054]
120664970: calreticulin isoform X1 [K08057]
120698164: calreticulin-like isoform X1 [K08057]
120645050: serine/threonine-protein kinase VPS15-like isoform X1 [K08333; EC 2.7.11.1]
120657484: serine/threonine-protein kinase VPS15-like isoform X1 [K08333; EC 2.7.11.1]
120668634: ubiquitin-like protein ATG12 isoform X1 [K08336]
120673012: ubiquitin-like modifier-activating enzyme atg7 [K08337]
120707401: ubiquitin-like modifier-activating enzyme atg7 isoform X1 [K08337]
120641837: autophagy-related protein 8C-like [K08341]
120661486: autophagy-related protein 8A-like [K08341]
120670976: autophagy-related protein 8D-like [K08341]
120689340: autophagy-related protein 8A [K08341]
120642145: cysteine protease ATG4 [K08342; EC 3.4.22.-]
120642506: syntaxin-81-like [K08492]
120670105: vesicle-associated membrane protein 711-like [K08515]
120692991: putative vesicle-associated membrane protein 726 [K08515]
120673314: 25.3 kDa vesicle transport protein-like isoform X1 [K08517]
120705474: 25.3 kDa vesicle transport protein [K08517]
120668400: protein transport protein Sec61 subunit beta-like [K09481]
120676112: protein transport protein Sec61 subunit beta-like [K09481]
120709585: protein transport protein Sec61 subunit beta-like [K09481]
120655341: dynein light chain LC6, flagellar outer arm-like [K10418]
120674776: uncharacterized protein LOC120674776 [K10418]
120683328: uncharacterized protein LOC120683328 [K10418]
120691371: dynein light chain 1, cytoplasmic-like [K10418]
120649665: protein transport protein Sec61 subunit alpha-like [K10956]
120649787: autophagy-related protein 16-like [K17890]
120676026: protein VACUOLELESS1-like [K20180]
120678819: vacuolar sorting protein 18-like isoform X1 [K20181]
120711576: vacuolar sorting protein 18-like [K20181]
120649971: Vam6/Vps39-like protein vacuolar protein sorting-associated protein 39 [K20183]
120696611: UV radiation resistance-associated protein-like [K21249]
